FMN biosynthesis in Cordyceps militaris CM01

Class: Cofactor biosynthesis. Proteins placed by automatic annotation (unreviewed entries).

Sub-pathway: FMN from riboflavin (ATP route)
Step 1 of 1: riboflavin kinase (EC 2.7.1.26). Genes: CCM_09354 (G3JUJ6), CCM_09383 (G3JUM5)
  riboflavin + ATP = FMN + ADP + H(+) [RHEA:14357]
